Organism: Ceratophyllum demersum
Source: MapMan bin assignment (PLAZA 5.0)

Genes assigned to this bin (2):
- CDE06G0644
- CDE08G1184

MapMan bin: Cell wall organisation > Casparian strip formation > lignin polymerization scaffold protein (CASP)
Identifier: 21.10.3
Parent bin: Cell wall organisation > Casparian strip formation
